A KEGG organism pathway
Organism: Nonlabens dokdonensis (Prokaryotes > Bacteria > Bacteroidota > Nonlabens)
Projected from a reference pathway through KEGG orthologs, so not all of it need apply to this organism.

Reactions
  Daidzin => Daidzein. Daidzin + H2O <=> Daidzein + beta-D-Glucose (R13051, EC 3.2.1.21). Catalysed by beta-glucosidase: DDD_2367.
  Genistin => Genistein. Genistin + H2O <=> Genistein + beta-D-Glucose (R13052, EC 3.2.1.21). Catalysed by beta-glucosidase: DDD_2367.
  Isoquercitrin => Quercetin. Isoquercitrin + H2O <=> Quercetin + beta-D-Glucose (R13065, EC 3.2.1.21). Catalysed by beta-glucosidase: DDD_2367.
  Naringenin 7-O-beta-D-glucoside => Naringenin. Naringenin 7-O-beta-D-glucoside + H2O <=> Naringenin + beta-D-Glucose (R13081, EC 3.2.1.21). Catalysed by beta-glucosidase: DDD_2367.

The pathway described above: Degradation of flavonoids - Nonlabens dokdonensis
KEGG pathway ndo00946
Class: Metabolism > Biosynthesis of other secondary metabolites
